Organism: Spirodela polyrhiza
Source: MapMan bin assignment (MapMan store resource 545)

Genes assigned to this bin (1):
- spipo14g0003000

MapMan bin: Chromatin organisation > post-translational histone modification > histone methylation > arginine methylation > TDRD3-TOP3B methyl-arginine reader complex > reader component TDRD3
Identifier: 12.3.1.2.3.1
Parent bin: Chromatin organisation > post-translational histone modification > histone methylation > arginine methylation > TDRD3-TOP3B methyl-arginine reader complex
